Heme A biosynthesis in Minwuia thermotolerans

Class: Porphyrin-containing compound metabolism. Proteins placed by automatic annotation (unreviewed entries).

Sub-pathway: heme A from heme O
Step 1 of 1: heme a synthase (EC 1.17.99.9). Genes: ctaA (CVT23_04090, A0A2M9G5Q7)
  Fe(II)-heme o + 2 A + H2O = Fe(II)-heme a + 2 AH2 [RHEA:63388]
